A KEGG organism pathway
Organism: Devosia salina (Prokaryotes > Bacteria > Alphaproteobacteria > Devosia)
Projected from a reference pathway through KEGG orthologs, so not all of it need apply to this organism.

[Genes]
dnaQ (K1X15_20075): DNA polymerase III subunit epsilon [K02342; EC 2.7.7.7]
dnaE (K1X15_08045): DNA polymerase III subunit alpha [K02337; EC 2.7.7.7]
K1X15_19720: error-prone DNA polymerase [K02337; EC 2.7.7.7]
K1X15_02150: DNA polymerase III subunit gamma/tau [K02343; EC 2.7.7.7]
holA (K1X15_20015): DNA polymerase III subunit delta [K02340; EC 2.7.7.7]
K1X15_05920: DNA polymerase III subunit chi [K02339; EC 2.7.7.7]
dnaN (K1X15_00015): DNA polymerase III subunit beta [K02338; EC 2.7.7.7]
K1X15_05830: replicative DNA helicase [K02314; EC 5.6.2.3]
dnaG (K1X15_13795): DNA primase [K02316; EC 2.7.7.101]
ssb (K1X15_09260): single-stranded DNA-binding protein [K03111]
rnhA (K1X15_03255): ribonuclease HI [K03469; EC 3.1.26.4]
K1X15_03120: ribonuclease HII [K03470; EC 3.1.26.4]
polA (K1X15_00890): DNA polymerase I [K02335; EC 2.7.7.7]
ligA (K1X15_12165): NAD-dependent DNA ligase LigA [K01972; EC 6.5.1.2]

Name of this pathway: DNA replication - Devosia salina
KEGG pathway dsal03030
Class: Genetic Information Processing > Replication and repair
